Tsks
Organism: Mus musculus (translated from human by orthology)
Identifier: O54887
Protein name: Testis-specific serine kinase substrate

Regulation collected from pathway and interaction resources:
1. Tssk2 (Testis-specific serine/threonine-protein kinase 2) acts on Tsks [HINT, HPRD, HuRI, IntAct, Lit-BM-17, PhosphoPoint, SPIKE; PMID 15044604, 18533145, 32296183]
2. Phosphorylation at Ser281 by Tssk2 [PhosphoSite]
3. Binding partners, no direction known: Abl1 [DOMINO, SPIKE; PMID 17474147]; Fyn [DOMINO, SPIKE; PMID 17474147]